Pathway: Pantothenate and CoA biosynthesis - Citrus sinensis (Valencia orange)
KEGG pathway cit00770
Organism: Citrus sinensis (Valencia orange) (Eukaryotes > Plants > Eudicots > Rue family)
Genes are placed on KEGG's reference pathway by orthology. The organism may not use every step.
Class: Metabolism > Metabolism of cofactors and vitamins

Coenzyme A biosynthesis, pantothenate => CoA (module M00120, complete in this genome)
1) Pantothenate => D-4'-Phosphopantothenate. ATP + Pantothenate <=> ADP + D-4'-Phosphopantothenate (R03018, EC 2.7.1.33). Catalysed by type II pantothenate kinase: 102618443.
2) D-4'-Phosphopantothenate => (R)-4'-Phosphopantothenoyl-L-cysteine. ATP + D-4'-Phosphopantothenate + L-Cysteine <=> AMP + Diphosphate + (R)-4'-Phosphopantothenoyl-L-cysteine (R04230, EC 6.3.2.51). Catalysed by phosphopantothenate---cysteine ligase (ATP): 102609359.
3) (R)-4'-Phosphopantothenoyl-L-cysteine => Pantetheine 4'-phosphate. (R)-4'-Phosphopantothenoyl-L-cysteine <=> Pantetheine 4'-phosphate + CO2 (R03269, EC 4.1.1.36). Catalysed by phosphopantothenoylcysteine decarboxylase: 102616884.
4) Pantetheine 4'-phosphate <=> Dephospho-CoA. ATP + Pantetheine 4'-phosphate <=> Diphosphate + Dephospho-CoA (R03035, EC 2.7.7.3). Catalysed by pantetheine-phosphate adenylyltransferase: 102608467.
5) Dephospho-CoA => CoA. ATP + Dephospho-CoA <=> ADP + CoA (R00130, EC 2.7.1.24). Catalysed by dephospho-CoA kinase: 102615039.

Pyrimidine degradation, uracil => beta-alanine, thymine => 3-aminoisobutanoate (module M00046, complete in this genome)
1) Uracil <=> 5,6-Dihydrouracil. 5,6-Dihydrouracil + NADP+ <=> Uracil + NADPH + H+ (R00978, EC 1.3.1.2). Catalysed by dihydropyrimidine dehydrogenase (NADP+): 102610369.
2) 5,6-Dihydrouracil => 3-Ureidopropionate. 5,6-Dihydrouracil + H2O <=> 3-Ureidopropionate (R02269, EC 3.5.2.2). Catalysed by dihydropyrimidinase: 102627040.
3) 3-Ureidopropionate => beta-Alanine. 3-Ureidopropionate + H2O <=> beta-Alanine + CO2 + Ammonia (R00905, EC 3.5.1.6). Catalysed by beta-ureidopropionase: 102630132.
4) New starting compound: Thymine => (R)-5,6-Dihydrothymine. (R)-5,6-Dihydrothymine + NADP+ <=> Thymine + NADPH + H+ (R01415, EC 1.3.1.2). Catalysed by dihydropyrimidine dehydrogenase (NADP+): 102610369.
5) (R)-5,6-Dihydrothymine => (R)-3-Ureidoisobutyrate. (R)-5,6-Dihydrothymine + H2O <=> (R)-3-Ureidoisobutyrate (R03055, EC 3.5.2.2). Catalysed by dihydropyrimidinase: 102627040.
6) (R)-3-Ureidoisobutyrate => (R)-3-Amino-2-methylpropanoate. (R)-3-Ureidoisobutyrate + H2O <=> (R)-3-Amino-2-methylpropanoate + CO2 + Ammonia (R04666, EC 3.5.1.6). Catalysed by beta-ureidopropionase: 102630132.

Pantothenate biosynthesis, 2-oxoisovalerate/spermine => pantothenate (module M00913, partly present)
1) 3-Methyl-2-oxobutanoic acid => 2-Dehydropantoate. 5,10-Methylenetetrahydrofolate + 3-Methyl-2-oxobutanoic acid + H2O <=> Tetrahydrofolate + 2-Dehydropantoate (R01226, EC 2.1.2.11). Catalysed by 3-methyl-2-oxobutanoate hydroxymethyltransferase: 102622815, 127901502.
2) 2-Dehydropantoate <=> (R)-Pantoate. Reaction R02472. No gene is listed for this step.
3) New starting compound: Spermine => 3-Aminopropanal. Spermine + Oxygen + H2O <=> Spermidine + 3-Aminopropanal + Hydrogen peroxide (R09076, EC 1.5.3.17). Catalysed by polyamine oxidase: 102624788, 102627867.
4) 3-Aminopropanal => beta-Alanine. 3-Aminopropanal + NAD+ + H2O <=> beta-Alanine + NADH + H+ (R00904, EC 1.2.1.3). Catalysed by aldehyde dehydrogenase (NAD+): 102608060, 102611460, 102613074, 102615535, 102620499, 102624275, 102627492.
5) (R)-Pantoate + beta-Alanine => Pantothenate. ATP + (R)-Pantoate + beta-Alanine <=> AMP + Diphosphate + Pantothenate (R02473, EC 6.3.2.1). Catalysed by pantoate--beta-alanine ligase: 102623556.

Further reactions
* L-Valine <=> 3-Methyl-2-oxobutanoic acid. L-Valine + 2-Oxoglutarate <=> 3-Methyl-2-oxobutanoic acid + L-Glutamate (R01214, EC 2.6.1.42). Catalysed by branched-chain amino acid aminotransferase: 102614136, 102614378, 102614611, 102627781, 102628273, 102628935.
* Pantetheine 4'-phosphate <=> Dephospho-CoA. Dephospho-CoA + H2O <=> Pantetheine 4'-phosphate + AMP (R03036, EC 3.6.1.9). Catalysed by ectonucleotide pyrophosphatase/phosphodiesterase family member 1/3: 102630945.
* CoA + Apo-[acyl-carrier protein] => Acyl-carrier protein + Adenosine 3',5'-bisphosphate. CoA + Apo-[acyl-carrier protein] <=> Adenosine 3',5'-bisphosphate + Acyl-carrier protein (R01625, EC 2.7.8.-). Catalysed by 4'-phosphopantetheinyl transferase: 102613481, 102617781.
* Pyruvate => (S)-2-Acetolactate. (S)-2-Acetolactate + CO2 <=> 2 Pyruvate (R00226, EC 2.2.1.6). Catalysed by acetolactate synthase I/II/III large subunit: 102614857, 102623451; acetolactate synthase I/III small subunit: 102623499, 102626161.
* (S)-2-Acetolactate => (R)-2,3-Dihydroxy-3-methylbutanoate. (R)-2,3-Dihydroxy-3-methylbutanoate + NADP+ <=> (S)-2-Acetolactate + NADPH + H+ (R04439, EC 1.1.1.86). Catalysed by ketol-acid reductoisomerase: 102606812, 102629524.
* (R)-2,3-Dihydroxy-3-methylbutanoate => 3-Methyl-2-oxobutanoic acid. (R)-2,3-Dihydroxy-3-methylbutanoate <=> 3-Methyl-2-oxobutanoic acid + H2O (R04441, EC 4.2.1.9). Catalysed by dihydroxy-acid dehydratase: 102607008.
* Pantetheine => Pantetheine 4'-phosphate. ATP + Pantetheine <=> ADP + Pantetheine 4'-phosphate (R02971, EC 2.7.1.33). Catalysed by type II pantothenate kinase: 102618443.
* N-((R)-Pantothenoyl)-L-cysteine => (R)-4'-Phosphopantothenoyl-L-cysteine. ATP + N-((R)-Pantothenoyl)-L-cysteine <=> ADP + (R)-4'-Phosphopantothenoyl-L-cysteine (R04391, EC 2.7.1.33). Catalysed by type II pantothenate kinase: 102618443.

Compounds on the reference map, across all species
CoA; Pyruvate; L-Aspartate; Adenosine 3',5'-bisphosphate; L-Cysteine; beta-Alanine; Uracil; 3-Methyl-2-oxobutanoic acid; L-Valine; Acyl-carrier protein; 5,6-Dihydrouracil; (R)-Pantoate; Spermine; Pantetheine; Pantothenate; Dephospho-CoA; 2-Dehydropantoate; (R)-4-Dehydropantoate; (R)-3,3-Dimethylmalate; Pantetheine 4'-phosphate; 3-Ureidopropionate; D-4'-Phosphopantothenate; Apo-[acyl-carrier protein]; N-((R)-Pantothenoyl)-L-cysteine; (R)-2,3-Dihydroxy-3-methylbutanoate; (R)-4'-Phosphopantothenoyl-L-cysteine; 3-Aminopropanal; Pantothenol; (S)-2-Acetolactate; (R)-4-Phosphopantoate

Modules complete in this genome
* Valine/isoleucine biosynthesis, pyruvate => valine / 2-oxobutanoate => isoleucine (M00019)
* Pyrimidine degradation, uracil => beta-alanine, thymine => 3-aminoisobutanoate (M00046)
* Coenzyme A biosynthesis, pantothenate => CoA (M00120)

Related pathways
* Glycolysis / Gluconeogenesis; Pyrimidine metabolism; Alanine, aspartate and glutamate metabolism; Cysteine and methionine metabolism; Arginine and proline metabolism; beta-Alanine metabolism; Propanoate metabolism
